S100A11
Organism: Homo sapiens
Evidence: text mining, prediction, high-throughput screens or automatic expansion of pathway diagrams; not curated as such by hand
Identifier: P31949
Protein name: Protein S100-A11

Text-mined or predicted regulation:
MAPK8 (Mitogen-activated protein kinase 8) acts on S100A11 [NetworKIN; PMID 17570479]
PRKCA (Protein kinase C alpha type) acts on S100A11 [BEL-Large-Corpus; PMID 15051732]
HIF1A (Hypoxia-inducible factor 1-alpha) induces transcription of S100A11 [GEREDB; PMID 12815367]
Transcription factors without a cited paper, each regulates transcription of S100A11: ATF4, CEBPG, ETV1, FOXP2, KLF1, KLF13, KLF5, MNT, NR1H2, NR5A2, PROX1, RFX5, SMAD1, SOX9, TCF7L2, ZC3H8, ZFX, ZHX1 [ReMap, DoRothEA confidence D]; BATF, EP300 [ENCODE-distal]; CEBPA, CTCF, E2F1, E2F4, ETS1, FOS, FOXA1, GATA2, GATA3, PRDM14, TFAP2C [PAZAR, DoRothEA confidence D]; SPI1 [ARACNe-GTEx, PAZAR, DoRothEA confidence D]; STAT1 [PAZAR, ReMap, DoRothEA confidence B]
Phosphorylation at Ser6 by MAPK8 [KEA; PMID 17570479]
Phosphorylation at Thr10 by PRKCA [BEL-Large-Corpus; PMID 15051732]